TCA cycle in Trichlorobacter lovleyi IAE

Genome GCF_015239775.1 (Thermodesulfobacteriota); 13 of 16 orthologous groups present.

- GltA, Citrate synthase (COG0372; EC 2.3.3.16): FY034_RS05895 (WP_265554430.1, 440 aa)
  oxaloacetate + acetyl-CoA + H2O = citrate + CoA + H(+)
- AcnA, Aconitase A (COG1048; EC 4.2.1.3): FY034_RS06680 (WP_265554620.1, 646 aa)
  citrate = D-threo-isocitrate
- AcnB, Aconitase B (COG1049; EC 4.2.1.3): FY034_RS08390 (WP_265555150.1, 843 aa)
  citrate = D-threo-isocitrate
- IcdM, Isocitrate dehydrogenase (COG2838; EC 1.1.1.42): FY034_RS06895 (WP_265554670.1, 742 aa)
  D-threo-isocitrate + NADP(+) = 2-oxoglutarate + CO2 + NADPH
- LeuB, Isocitrate dehydrogenase (COG0473; EC 1.1.1.42): FY034_RS01015 (WP_265553118.1, 362 aa)
  D-threo-isocitrate + NADP(+) = 2-oxoglutarate + CO2 + NADPH
- SucD, Succinyl-CoA synthetase, alpha subunit (COG0074; EC 6.2.1.5): FY034_RS12200 (WP_265550916.1, 290 aa)
  succinate + ATP + CoA = succinyl-CoA + ADP + phosphate
- SucC, Succinyl-CoA synthetase, beta subunit (COG0045; EC 6.2.1.5): FY034_RS12195 (WP_265550914.1, 387 aa)
  succinate + ATP + CoA = succinyl-CoA + ADP + phosphate
- SdhA, Succinate dehydrogenase, flavoprotein subunit (COG1053; EC 1.3.5.1): FY034_RS03810 (WP_265553875.1, 517 aa), FY034_RS10050 (WP_265550106.1, 638 aa), FY034_RS16605 (WP_265555302.1, 587 aa)
  a quinone + succinate = fumarate + a quinol
- SdhB/FrdB, Succinate dehydrogenase, Fe-S protein subunit (COG0479; EC 1.3.5.1): FY034_RS10045 (WP_265550104.1, 251 aa)
  a quinone + succinate = fumarate + a quinol
- TtdA, Fumarate hydratase class I, N-terminal domain (COG1951; EC 4.2.1.2): FY034_RS11740 (WP_265550750.1, 542 aa)
  (S)-malate = fumarate + H2O
- FumA, Fumarate hydratase class I, C-terminal domain (COG1838; EC 4.2.1.2): FY034_RS11740 (WP_265550750.1, 542 aa)
  (S)-malate = fumarate + H2O
- FumC, Fumarase hydratase, class II (COG0114; EC 4.2.1.2): FY034_RS04465 (WP_265554048.1, 465 aa)
  (S)-malate = fumarate + H2O
- Mdh, Malate dehydrogenase (COG0039; EC 1.1.1.37): FY034_RS06900 (WP_265554672.1, 321 aa)
  (S)-malate + NAD(+) = oxaloacetate + NADH + H(+)
Not found in this genome: Icd (COG0538), SucA (COG0567), AllD (COG2055)
